# Cytosolic DNA-sensing pathway - Crocodylus porosus (Australian saltwater crocodile)
KEGG pathway cpoo04623
Organism: Crocodylus porosus (Australian saltwater crocodile) (Eukaryotes > Animals > Reptiles > Crocodylia)
Genes are placed on KEGG's reference pathway by orthology. The organism may not use every step.
Class: Organismal Systems > Immune system

## Interactions and regulation (reference wiring, genes placed by orthology)
- Key: -> activation, -| inhibition, => induced expression, =| repressed expression, --- binding, -+- dissociation, ..> indirect effect, -/- lost interaction, ... state change.
- DNASE2B -| DNA (indirect effect)
- DNA -> CGAS/109321596 [CGAS]; ZBP1; DDX41
- DNA -> RIGI (indirect effect)
- CGAS/109321596 [CGAS] => Cyclic GMP-AMP
- RIGI -> MAVS
- MAVS -> NFKB1 (indirect effect)
- NFKB1 => IL6
- ZBP1 -> TBK1; IKBKE
- ZBP1 --- IRF7; RIPK1
- IKBKE --- IRF7
- IRF7 => 109307775 [IFNA]/109309578 [IFNA]/109323284 [IFNA]
- TBK1 --- IRF7
- RIPK1 -> CHUK/IKBKB (phosphorylation)
- CHUK/IKBKB phosphorylates NFKBIA
- NFKBIA -+- NFKB1
- NFKB1 => 109317639 [CCL4]/109317640 [CCL4]/109317638 [CCL4]; 109309480 [CXCL10]/109309481 [CXCL10]
- ZBP1 -> the complex of RIPK1 + FADD + 109317659 [CASP1] + 109323090 [CASP8]
- SAMHD1 -| DNA (indirect effect)
- ADAR -| DNA (indirect effect)
- 109323090 [CASP8] -> CASP3/CASP7/109324644 [CASP7]
- CASP3/CASP7/109324644 [CASP7] -> GSDME
- 109317659 [CASP1] -> 109313276 [IL1B]; IL18

## Genes
- POLR3A (109324168): DNA-directed RNA polymerase III subunit RPC1 [K03018; EC 2.7.7.6]
- POLR3B (109315938): DNA-directed RNA polymerase III subunit RPC2 [K03021; EC 2.7.7.6]
- POLR3E (109314846): DNA-directed RNA polymerase III subunit RPC5 [K14721]
- POLR1C (109319868): DNA-directed RNA polymerases I and III subunit RPAC1 [K03027]
- 109313652: DNA-directed RNA polymerases I and III subunit RPAC2-like [K03020]
- POLR3H (109316733): DNA-directed RNA polymerase III subunit RPC8 isoform X1 [K03022]
- POLR3G (109308098): DNA-directed RNA polymerase III subunit RPC7 [K03024]
- POLR3GL (109324116): DNA-directed RNA polymerase III subunit RPC7-like [K03024]
- POLR3F (109316177): DNA-directed RNA polymerase III subunit RPC6 isoform X1 [K03025]
- POLR2E (109312299): DNA-directed RNA polymerases I, II, and III subunit RPABC1 isoform X1 [K03013]
- POLR2F (109316664): DNA-directed RNA polymerases I, II, and III subunit RPABC2 [K03014]
- POLR2H (109308489): DNA-directed RNA polymerases I, II, and III subunit RPABC3 [K03016]
- POLR2K (109320954): DNA-directed RNA polymerases I, II, and III subunit RPABC4 [K03009]
- POLR2L (109321561): DNA-directed RNA polymerases I, II, and III subunit RPABC5 [K03007]
- RIGI (109323611): probable ATP-dependent RNA helicase DDX58 isoform X1 [K12646; EC 5.6.2.6]
- MAVS (109322300): mitochondrial antiviral-signaling protein [K12648]
- NFKB1 (109322137): nuclear factor NF-kappa-B p105 subunit isoform X1 [K02580]
- IL6 (109307916): interleukin-6 [K05405]
- G3BP1 (109310188): ras GTPase-activating protein-binding protein 1 isoform X1 [K17265; EC 5.6.2.5, 5.6.2.3]
- 109321596: cyclic GMP-AMP synthase-like [K17834; EC 2.7.7.86]
- CGAS (109311795): cyclic GMP-AMP synthase [K17834; EC 2.7.7.86]
- DDX41 (109310244): probable ATP-dependent RNA helicase DDX41 [K13116; EC 5.6.2.7]
- TBK1 (109315543): serine/threonine-protein kinase TBK1 isoform X1 [K05410; EC 2.7.11.10]
- IKBKE (109317718): inhibitor of nuclear factor kappa-B kinase subunit epsilon isoform X1 [K07211; EC 2.7.11.10]
- IRF7 (109318206): interferon regulatory factor 7 [K09447]
- 109307775: interferon omega-1-like [K05414]
- 109309578: interferon epsilon-like [K05414]
- 109323284: interferon alpha-7-like [K05414]
- ZBP1 (109318788): Z-DNA-binding protein 1 [K12965]
- RIPK1 (109315078): receptor-interacting serine/threonine-protein kinase 1 isoform X1 [K02861; EC 2.7.11.1]
- CHUK (109318435): inhibitor of nuclear factor kappa-B kinase subunit alpha [K04467; EC 2.7.11.10]
- IKBKB (109317391): inhibitor of nuclear factor kappa-B kinase subunit beta isoform X1 [K07209; EC 2.7.11.10]
- NFKBIA (109321546): NF-kappa-B inhibitor alpha [K04734]
- 109317639: C-C motif chemokine 4-like [K12964]
- 109317640: C-C motif chemokine 4-like [K12964]
- 109317638: C-C motif chemokine 4-like [K12964]
- 109309480: C-X-C motif chemokine 10-like [K12671]
- 109309481: C-X-C motif chemokine 11-6-like [K12671]
- FADD (109321492): FAS-associated death domain protein [K02373]
- 109323090: caspase-8-like isoform X1 [K04398; EC 3.4.22.61]
- 109317659: caspase-1-like [K01370; EC 3.4.22.36]
- MLKL (109310460): mixed lineage kinase domain-like protein isoform X1 [K08849; EC 2.7.11.1]
- CASP3 (109309794): caspase-3 [K02187; EC 3.4.22.56]
- CASP7 (109324255): caspase-7 isoform X1 [K04397; EC 3.4.22.60]
- 109324644: caspase-3-like [K04397; EC 3.4.22.60]
- GSDME (109309876): non-syndromic hearing impairment protein 5 isoform X1 [K22146]
- 109313276: interleukin-1 beta-like [K04519]
- IL18 (109318085): interleukin-18 [K05482]
- ADAR (109324760): double-stranded RNA-specific adenosine deaminase isoform X1 [K12968; EC 3.5.4.37]
- SAMHD1 (109320593): deoxynucleoside triphosphate triphosphohydrolase SAMHD1 isoform X1 [K22544; EC 3.1.5.-]
- DNASE2B (109307345): deoxyribonuclease-2-beta [K01158; EC 3.1.22.1]
